Pathway: D-Amino acid metabolism - Cryptomeria japonica (Japanese cedar)
KEGG pathway cjf00470
Organism: Cryptomeria japonica (Japanese cedar) (Eukaryotes > Plants > other Seed plants > Cypress family)
Genes are placed on KEGG's reference pathway by orthology. The organism may not use every step.
Class: Metabolism > Metabolism of other amino acids

[Reactions]
  L-Serine <=> D-Serine (R00589, EC 5.1.1.18). Catalysed by serine racemase: 131079452.
  D-Cysteine => Pyruvate. D-Cysteine + H2O <=> Hydrogen sulfide + Ammonia + Pyruvate (R01874, EC 4.4.1.15). Catalysed by D-cysteine desulfhydrase: 131051634, 131066377.
  LL-2,6-Diaminoheptanedioate <=> meso-2,6-Diaminoheptanedioate (R02735, EC 5.1.1.7). Catalysed by diaminopimelate epimerase: 131065238.
  meso-2,6-Diaminoheptanedioate => L-Lysine. meso-2,6-Diaminoheptanedioate <=> L-Lysine + CO2 (R00451, EC 4.1.1.20). Catalysed by diaminopimelate decarboxylase: 131069535.
